MapMan bin: Protein modification > cysteine disulfide formation > mitochondrion
Species: Oryza brachyantha
Database: MapMan bin assignment (PLAZA 5.0)
Identifier: 18.12.3
Parent bin: Protein modification > cysteine disulfide formation
Child terms with annotated genes: Protein modification > cysteine disulfide formation > mitochondrion > sulfhydryl oxidase (ERV1) (1); Protein modification > cysteine disulfide formation > mitochondrion > disulfide carrier protein (MIA40) (1)

Protein modification > cysteine disulfide formation > mitochondrion > sulfhydryl oxidase (ERV1) (1):
- OB03G17950

Protein modification > cysteine disulfide formation > mitochondrion > disulfide carrier protein (MIA40) (1):
- LOC102715384 (mitochondrial intermembrane space import and assembly protein 40 homolog)
